Organism: Aquilegia oxysepala
Source: MapMan bin assignment (PLAZA 5.0)

Genes assigned to this bin (1):
- Aqoxy2G03343

MapMan bin: Secondary metabolism > phenolics > flavonoid biosynthesis > isoflavonoids > 2-hydroxyisoflavanone dehydratase
Identifier: 9.2.2.9.2
Parent bin: Secondary metabolism > phenolics > flavonoid biosynthesis > isoflavonoids
